Organism: Phyllostachys edulis
Source: MapMan bin assignment (PLAZA 5.0)

Genes assigned to this bin (2):
- PH02Gene06277
- PH02Gene24873

MapMan bin: External stimuli response > light > UV-A/blue light > PLP-mediated photoperception > photoreceptor (PLP)
Identifier: 26.1.2.4.1
Parent bin: External stimuli response > light > UV-A/blue light > PLP-mediated photoperception
